L-threonine biosynthesis in Treponema primitia ZAS-2

Class: Amino-acid biosynthesis. Proteins placed by automatic annotation (unreviewed entries).

Sub-pathway: L-threonine from L-aspartate
Step 1 of 5: aspartate kinase (EC 2.7.2.4). Genes: TREPR_2974 (F5YNK9)
  L-aspartate + ATP = 4-phospho-L-aspartate + ADP [RHEA:23776]
Step 1 of 5: aspartate kinase (EC 2.7.2.4); homoserine dehydrogenase (EC 1.1.1.3). Genes: TREPR_2791 (F5YPZ7)
  L-aspartate + ATP = 4-phospho-L-aspartate + ADP [RHEA:23776]
  L-homoserine + NAD(+) = L-aspartate 4-semialdehyde + NADH + H(+) [RHEA:15757]
  L-homoserine + NADP(+) = L-aspartate 4-semialdehyde + NADPH + H(+) [RHEA:15761]

Not placed at a step:
Other members. Genes: asd (TREPR_2977, F5YNK6)
